Organism: Micromonospora coriariae. Proteins placed by automatic annotation (unreviewed entries).

Sub-pathway: chorismate from D-erythrose 4-phosphate and phosphoenolpyruvate
Step 1 of 7: 3-deoxy-7-phosphoheptulonate synthase (EC 2.5.1.54). Genes: GA0070607_3719 (A0A1C4WJ31), GA0070607_4238 (A0A1C4WVT6)
  D-erythrose 4-phosphate + phosphoenolpyruvate + H2O = 7-phospho-2-dehydro-3-deoxy-D-arabino-heptonate + phosphate [RHEA:14717]
Step 2 of 7: 3-dehydroquinate synthase (EC 4.2.3.4). Genes: aroB (GA0070607_0367, A0A1C4UAC6)
  7-phospho-2-dehydro-3-deoxy-D-arabino-heptonate = 3-dehydroquinate + phosphate [RHEA:21968]
Step 3 of 7: 3-dehydroquinate dehydratase (EC 4.2.1.10). Genes: aroQ (GA0070607_0366, A0A1C4UA60)
  3-dehydroquinate = 3-dehydroshikimate + H2O [RHEA:21096]
Step 5 of 7: shikimate kinase (EC 2.7.1.71). Genes: aroK (GA0070607_0370, A0A1C4UAA7)
  shikimate + ATP = 3-phosphoshikimate + ADP + H(+) [RHEA:13121]
Step 6 of 7: 3-phosphoshikimate 1-carboxyvinyltransferase (EC 2.5.1.19). Genes: aroA (GA0070607_3516, A0A1C4WE86)
  3-phosphoshikimate + phosphoenolpyruvate = 5-O-(1-carboxyvinyl)-3-phosphoshikimate + phosphate [RHEA:21256]
Step 7 of 7: chorismate synthase (EC 4.2.3.5). Genes: aroC (GA0070607_0371, A0A1C4UAA2)
  5-O-(1-carboxyvinyl)-3-phosphoshikimate = chorismate + phosphate [RHEA:21020]

Pathway: chorismate biosynthesis (metabolic intermediate biosynthesis) in Micromonospora coriariae.
